Ubiquinone biosynthesis in Hydrogenovibrio marinus

Class: Cofactor biosynthesis. Proteins placed by automatic annotation (unreviewed entries).

Member: chorismate lyase (EC 4.1.3.40). Genes: ubiC (EI16_07660, A0A066ZRP9)
  chorismate = 4-hydroxybenzoate + pyruvate [RHEA:16505]
Member: 4-hydroxybenzoate polyprenyltransferase (EC 2.5.1.39). Genes: ubiA (EI16_07620, A0A066ZV55)
  all-trans-octaprenyl diphosphate + 4-hydroxybenzoate = 4-hydroxy-3-(all-trans-octaprenyl)benzoate + diphosphate [RHEA:27782]
Member: 2-methoxy-6-polyprenyl-1,4-benzoquinol methylase (EC 2.1.1.201); demethylmenaquinone methyltransferase (EC 2.1.1.163). Genes: ubiE (EI16_09110, A0A067A1C1)
  a 2-methoxy-6-(all-trans-polyprenyl)benzene-1,4-diol + S-adenosyl-L-methionine = a 5-methoxy-2-methyl-3-(all-trans-polyprenyl)benzene-1,4-diol + S-adenosyl-L-homocysteine + H(+) [RHEA:28286]
  a 2-demethylmenaquinol + S-adenosyl-L-methionine = a menaquinol + S-adenosyl-L-homocysteine + H(+) [RHEA:42640]
Member: 3-demethylubiquinol 3-O-methyltransferase (EC 2.1.1.64); 2-polyprenyl-6-hydroxyphenol methylase (EC 2.1.1.222). Genes: ubiG (EI16_02135, A0A066ZS75)
  a 3-demethylubiquinol + S-adenosyl-L-methionine = a ubiquinol + S-adenosyl-L-homocysteine + H(+) [RHEA:44380]
  a 3-(all-trans-polyprenyl)benzene-1,2-diol + S-adenosyl-L-methionine = a 2-methoxy-6-(all-trans-polyprenyl)phenol + S-adenosyl-L-homocysteine + H(+) [RHEA:31411]
Other members. Genes: EI16_11840 (A0A066ZTS6), EI16_09100 (A0A066ZVV5), ubiK (EI16_06000, A0A066ZZR0), EI16_11835 (A0A067A2R1)
